Gluconeogenesis in Kluyvera genomosp. 3

Class: Carbohydrate biosynthesis. Proteins placed by automatic annotation (unreviewed entries).

Member: pyruvate, water dikinase (EC 2.7.9.2). Genes: ppsA (GY169_10805, A0A6G9RMU0)
  pyruvate + ATP + H2O = phosphoenolpyruvate + AMP + phosphate + 2 H(+) [RHEA:11364]
Member: glucose-6-phosphate isomerase (EC 5.3.1.9). Genes: pgi (GY169_22045, A0A6G9RR59)
  alpha-D-glucose 6-phosphate = beta-D-fructose 6-phosphate [RHEA:11816]
Member: triose-phosphate isomerase (EC 5.3.1.1). Genes: tpiA (GY169_00955, A0A248KFH4)
  D-glyceraldehyde 3-phosphate = dihydroxyacetone phosphate [RHEA:18585]
Member: phosphoenolpyruvate carboxykinase (ATP) (EC 4.1.1.49). Genes: pckA (GY169_02130, A0A6G9RFX4)
  oxaloacetate + ATP = phosphoenolpyruvate + ADP + CO2 [RHEA:18617]
